Pathway: Allograft rejection - Arvicanthis niloticus (African grass rat)
KEGG pathway anu05330
Organism: Arvicanthis niloticus (African grass rat) (Eukaryotes > Animals > Mammals > Rodents)
Genes are placed on KEGG's reference pathway by orthology. The organism may not use every step.
Class: Human Diseases > Immune disease

Allograft rejection is the consequence of the recipient's alloimmune response to nonself antigens expressed by donor tissues. After transplantation of organ allografts, there are two pathways of antigen presentation. In the direct pathway, recipient T cells react to intact allogeneic MHC molecules expressed on the surface of donor cells. This pathway would activate host CD4 or CD8 T cells. In contrast, donor MHC molecules (and all other proteins) shed from the graft can be taken up by host APCs and presented to recipient T cells in the context of self-MHC molecules - the indirect pathway. Such presentation activates predominantly CD4 T cells. A direct cytotoxic T-cell attack on graft cells can be made only by T cells that recognize the graft MHC molecules directly. Nontheless, T cells with indirect allospecificity can contribute to graft rejection by activating macrophages, which cause tissue injury and fibrosis, and are also likely to be important in the development of an alloantibody response to graft.

Interactions and regulation (reference wiring, genes placed by orthology):
- Key: -> activation, -| inhibition, => induced expression, =| repressed expression, --- binding, -+- dissociation, ..> indirect effect, -/- lost interaction, ... state change.
- Cd80/Cd86 -> Cd28
- Faslg -> Fas
- Cd40lg -> Cd40

Genes:
- 117705784: granzyme B(G,H)-like [K01353; EC 3.4.21.79]
- 117705880: granzyme B(G,H)-like [K01353; EC 3.4.21.79]
- Tnf (117724681): tumor necrosis factor isoform X1 [K03156]
- Cd40 (117703570): tumor necrosis factor receptor superfamily member 5 isoform X1 [K03160]
- Cd40lg (117695305): CD40 ligand [K03161]
- Faslg (117716367): tumor necrosis factor ligand superfamily member 6 isoform X1 [K04389]
- Fas (117700780): tumor necrosis factor receptor superfamily member 6 isoform X1 [K04390]
- Ifng (117696651): interferon gamma [K04687]
- Ifng (143435727): interferon gamma [K04687]
- Il12a (117707571): interleukin-12 subunit alpha [K05406]
- Cd80 (117718031): T-lymphocyte activation antigen CD80 [K05412]
- Cd86 (117718089): T-lymphocyte activation antigen CD86 [K05413]
- Il12b (117711474): interleukin-12 subunit beta [K05425]
- Il5 (117709822): interleukin-5 [K05428]
- Il2 (117707066): interleukin-2 [K05429]
- Il4 (117710319): interleukin-4 [K05430]
- Il10 (117716509): interleukin 10 [K05443]
- Cd28 (117706160): T-cell-specific surface glycoprotein CD28 [K06470]
- 117701609: H-2 class I histocompatibility antigen, D-P alpha chain-like isoform X1 [K06751]
- 117701710: H-2 class I histocompatibility antigen, L-D alpha chain-like isoform X1 [K06751]
- 117702316: H-2 class I histocompatibility antigen, Q10 alpha chain-like [K06751]
- 117702317: H-2 class I histocompatibility antigen, D-37 alpha chain-like isoform X1 [K06751]
- 117724191: H-2 class I histocompatibility antigen, D-K alpha chain-like isoform X1 [K06751]
- 117724193: H-2 class I histocompatibility antigen, D-B alpha chain-like isoform X1 [K06751]
- 117724194: H-2 class I histocompatibility antigen, Q10 alpha chain-like isoform X1 [K06751]
- 117724195: H-2 class I histocompatibility antigen, D-P alpha chain-like isoform X1 [K06751]
- 117724198: LOW QUALITY PROTEIN: H-2 class I histocompatibility antigen, L-D alpha chain-like [K06751]
- 117724199: H-2 class I histocompatibility antigen, D-P alpha chain-like isoform X1 [K06751]
- 117724200: H-2 class I histocompatibility antigen, D-B alpha chain-like [K06751]
- 117724203: H-2 class I histocompatibility antigen, D-B alpha chain-like isoform X1 [K06751]
- 117724204: H-2 class I histocompatibility antigen, D-P alpha chain-like isoform X1 [K06751]
- 117724206: H-2 class I histocompatibility antigen, D-P alpha chain-like isoform X1 [K06751]
- 117724208: saoe class I histocompatibility antigen, A alpha chain-like [K06751]
- 117724209: H-2 class I histocompatibility antigen, L-D alpha chain-like isoform X1 [K06751]
- 117724217: H-2 class I histocompatibility antigen, Q7 alpha chain-like isoform X1 [K06751]
- 117724218: saoe class I histocompatibility antigen, A alpha chain-like [K06751]
- 117724232: H-2 class I histocompatibility antigen, alpha chain-like [K06751]
- 117724273: H-2 class I histocompatibility antigen, Q7 alpha chain-like [K06751]
- 117724288: class I histocompatibility antigen, Gogo-B*0102 alpha chain-like [K06751]
- 117724289: class I histocompatibility antigen, Gogo-B*0102 alpha chain-like [K06751]
- 117724290: popy Class I histocompatibility antigen, A-1 alpha chain-like [K06751]
- 117724484: H-2 class I histocompatibility antigen, L-D alpha chain-like isoform X1 [K06751]
- 117724820: H-2 class I histocompatibility antigen, D-K alpha chain-like isoform X1 [K06751]
- 117724821: H-2 class I histocompatibility antigen, Q10 alpha chain-like isoform X1 [K06751]
- 117724824: H-2 class I histocompatibility antigen, alpha chain-like [K06751]
- 117724825: H-2 class I histocompatibility antigen, Q10 alpha chain-like isoform X1 [K06751]
- 117724936: saoe class I histocompatibility antigen, A alpha chain-like [K06751]
- 117724116: class II histocompatibility antigen, M alpha chain [K06752]
- 117724153: rano class II histocompatibility antigen, D-1 beta chain-like isoform X1 [K06752]
- 117724155: H-2 class II histocompatibility antigen, I-E beta chain [K06752]
- 117724265: HLA class II histocompatibility antigen, DP beta 1 chain-like [K06752]
- 117724266: rano class II histocompatibility antigen, B-1 beta chain-like [K06752]
- 117724267: H-2 class II histocompatibility antigen, E-U alpha chain [K06752]
- 117724439: H-2 class II histocompatibility antigen, E-U alpha chain-like [K06752]
- 117724491: HLA class II histocompatibility antigen, DO alpha chain [K06752]
- 117724498: RLA class II histocompatibility antigen, DP alpha-1 chain [K06752]
- 117724568: H-2 class II histocompatibility antigen, I-E alpha chain-like [K06752]
- 117724845: class II histocompatibility antigen, M beta 1 chain [K06752]
- 117724929: HLA class II histocompatibility antigen, DO beta chain [K06752]
- 117724945: H-2 class II histocompatibility antigen, A beta chain [K06752]
- 117724946: H-2 class II histocompatibility antigen, A-R alpha chain-like [K06752]
- Prf1 (117724847): perforin-1 [K07818]
